Organism: Mus musculus (translated from human by orthology)

Regulation collected from pathway and interaction resources:
Map3k4 (Mitogen-activated protein kinase kinase kinase 4) activates [this gene product] [CA1, Cui2007, Wang; PMID 9305639]
Signalling regulators without a cited paper, each acts on [this gene product]: Chek1 [PhosphoSite, iPTMnet]; [this gene product] [iPTMnet]
Foxp3 (Forkhead box protein P3) regulates transcription of [this gene product] [HTRIdb; PMID 20554955]
Binding partners, no direction known: Map4k4 [HINT, IntAct; PMID 25852190, 32707033, 33961781]; Rap2a [HINT, SPIKE; PMID 18930710, 33961781]

Target: Mink1
Identifier: G3X9G2